Organism: Sus scrofa

Receptors in cell-cell communication lists:
1. ACVR1B: listed by ConnectomeDB2025; inferred from the human pair; PMID 17936261
2. ACVR1C: listed by ConnectomeDB2025; inferred from the human pair; PMID 18480259
3. ACVR2A: listed by ConnectomeDB2025; inferred from the human pair; PMID 17936261
4. ACVR2B (Activin receptor type-2B): listed by ConnectomeDB2025; inferred from the human pair; PMID 17936261

Ligand: GDF3